A KEGG organism pathway
Organism: Gaoshiqia hydrogeniformans (Prokaryotes > Bacteria > Bacteroidota > Gaoshiqia)
Genes are placed on KEGG's reference pathway by orthology. The organism may not use every step.
Only part of this genome's gene assignments is listed here.

Reactions
- Enzyme N6-(dihydrolipoyl)lysine <=> Enzyme N6-(lipoyl)lysine. Enzyme N6-(dihydrolipoyl)lysine + NAD+ <=> Enzyme N6-(lipoyl)lysine + NADH + H+ (R07618, EC 1.8.1.4). Catalysed by dihydrolipoyl dehydrogenase: lpdA (ACOIT5_03945), lpdA (ACOIT5_11450).
- Succinyl-CoA <=> Succinate. ATP + Succinate + CoA <=> ADP + Orthophosphate + Succinyl-CoA (R00405, EC 6.2.1.5). Catalysed by succinyl-CoA synthetase alpha subunit: sucD (ACOIT5_04210); succinyl-CoA synthetase beta subunit: sucC (ACOIT5_04205).
- (S)-Malate <=> Oxaloacetate. (S)-Malate + NAD+ <=> Oxaloacetate + NADH + H+ (R00342, EC 1.1.1.37). Catalysed by malate dehydrogenase: mdh (ACOIT5_10455).
- Pyruvate <=> Acetyl-CoA. 2 Reduced ferredoxin + Acetyl-CoA + CO2 + 2 H+ <=> 2 Oxidized ferredoxin + Pyruvate + CoA (R01196, EC 1.2.7.1). Catalysed by pyruvate-ferredoxin/flavodoxin oxidoreductase: nifJ (ACOIT5_19295).
- Oxaloacetate => Phosphoenolpyruvate. ATP + Oxaloacetate <=> ADP + Phosphoenolpyruvate + CO2 (R00341, EC 4.1.1.49). Catalysed by phosphoenolpyruvate carboxykinase (ATP): pckA (ACOIT5_15680).

This pathway is Citrate cycle (TCA cycle) - Gaoshiqia hydrogeniformans.
KEGG pathway ghy00020
Class: Metabolism > Carbohydrate metabolism

The citrate cycle (TCA cycle, Krebs cycle) is an important aerobic pathway for the final steps of the oxidation of carbohydrates and fatty acids. The cycle starts with acetyl-CoA, the activated form of acetate, derived from glycolysis and pyruvate oxidation for carbohydrates and from beta oxidation of fatty acids. The two-carbon acetyl group in acetyl-CoA is transferred to the four-carbon compound of oxaloacetate to form the six-carbon compound of citrate. In a series of reactions two carbons in citrate are oxidized to CO2 and the reaction pathway supplies NADH for use in the oxidative phosphorylation and other metabolic processes. The pathway also supplies important precursor metabolites including 2-oxoglutarate. At the end of the cycle the remaining four-carbon part is transformed back to oxaloacetate. According to the genome sequence data, many organisms seem to lack genes for the full cycle, but contain genes for specific segments.

Modules complete in this genome
- Citrate cycle, second carbon oxidation, 2-oxoglutarate => oxaloacetate (M00011)
- Pyruvate oxidation, pyruvate => acetyl-CoA (M00307)
